Organism: Miscanthus sinensis
Source: MapMan bin assignment (PLAZA 5.0)

Component (4):
MisinT454200, Misin04G357100, Misin01G332200, Misin02G318300

Component (1):
Misin06G228300

MapMan bin: Cytoskeleton organisation > plastid movement > WEB1-PMI2 actin filament reorganisation complex
Identifier: 20.5.7
Parent bin: Cytoskeleton organisation > plastid movement
Child terms with annotated genes: Cytoskeleton organisation > plastid movement > WEB1-PMI2 actin filament reorganisation complex > component WEB1 (4); Cytoskeleton organisation > plastid movement > WEB1-PMI2 actin filament reorganisation complex > component PMI2 (1)
